Methylglyoxal degradation in Brettanomyces nanus

Class: Secondary metabolite metabolism. Proteins placed by automatic annotation (unreviewed entries).

Sub-pathway: (R)-lactate from methylglyoxal
Step 2 of 2: hydroxyacylglutathione hydrolase (EC 3.1.2.6). Genes: FOA43_003811 (A0A875S9A3)
  an S-(2-hydroxyacyl)glutathione + H2O = a 2-hydroxy carboxylate + glutathione + H(+) [RHEA:21864]
